TRNA-queuosine biosynthesis in Melaminivora suipulveris

Class: tRNA modification. Proteins placed by automatic annotation (unreviewed entries).

Member: preQ1 synthase (EC 1.7.1.13). Genes: queF (C6568_03305, A0A2R3Q9D9)
  7-aminomethyl-7-carbaguanine + 2 NADP(+) = 7-cyano-7-carbaguanine + 2 NADPH + 3 H(+) [RHEA:13409]
Member: tRNA-guanosine(34) preQ1 transglycosylase (EC 2.4.2.29). Genes: tgt (C6568_10815, A0A2R3QD39)
  7-aminomethyl-7-carbaguanine + guanosine(34) in tRNA = 7-aminomethyl-7-carbaguanosine(34) in tRNA + guanine [RHEA:24104]
Member: S-adenosylmethionine:tRNA ribosyltransferase-isomerase (EC 2.4.99.17). Genes: queA (C6568_07115, A0A2R3QBB7)
  7-aminomethyl-7-carbaguanosine(34) in tRNA + S-adenosyl-L-methionine = epoxyqueuosine(34) in tRNA + adenine + L-methionine + 2 H(+) [RHEA:32155]
Member: epoxyqueuosine reductase (EC 1.17.99.6). Genes: queG (C6568_13445, A0A2R3QH84)
  epoxyqueuosine(34) in tRNA + AH2 = queuosine(34) in tRNA + A + H2O [RHEA:32159]
